Organism: Gossypium laxum. Proteins placed by automatic annotation (unreviewed entries).

Sub-pathway: (S)-malate from isocitrate
Step 1 of 2: isocitrate lyase (EC 4.1.3.1). Genes: Golax_010565 (A0A7J8ZHQ5), Golax_000670 (A0A7J9AUM9)
  D-threo-isocitrate = glyoxylate + succinate [RHEA:13245]

Pathway: glyoxylate cycle (carbohydrate metabolism) in Gossypium laxum.
